L-homocysteine biosynthesis in Cryptococcus amylolentus CBS 6039

Class: Amino-acid biosynthesis. Proteins placed by automatic annotation (unreviewed entries).

Sub-pathway: L-homocysteine from S-adenosyl-L-homocysteine
Step 1 of 1: adenosylhomocysteinase (EC 3.13.2.1). Genes: L202_02640 (A0A1E3HVP2)
  S-adenosyl-L-homocysteine + H2O = L-homocysteine + adenosine [RHEA:21708]
